Organism: Thiemannella venezuelensis. Proteins placed by automatic annotation (unreviewed entries).

Member: phosphate acyltransferase (EC 2.3.1.274). Genes: plsX (FHS22_004519, A0A841D4R0)
  a fatty acyl-[ACP] + phosphate = an acyl phosphate + holo-[ACP] [RHEA:42292]
Other members. Genes: FHS22_006313 (A0A841D9Z6), FHS22_003910 (A0A841DB91)

Pathway: phospholipid metabolism (lipid metabolism) in Thiemannella venezuelensis.
